Organism: Dickeya chrysanthemi Ech1591. Proteins placed by automatic annotation (unreviewed entries).

Sub-pathway: heme O from protoheme
Step 1 of 1: heme o synthase (EC 2.5.1.141). Genes: cyoE (Dd1591_3077, C6CEJ2)
  heme b + (2E,6E)-farnesyl diphosphate + H2O = Fe(II)-heme o + diphosphate [RHEA:28070]

Pathway: heme O biosynthesis (porphyrin-containing compound metabolism) in Dickeya chrysanthemi Ech1591.
